Protein translocation > nucleus > nucleocytoplasmic transport > cargo receptor activities > import karyopherin (KA120)
Eragrostis curvula, MapMan bin assignment (PLAZA 5.0)

Identifier: 23.5.1.2.7
Parent bin: Protein translocation > nucleus > nucleocytoplasmic transport > cargo receptor activities

Genes assigned to this bin (3):
- EJB05_56932
- EJB05_43190
- EJB05_10390
